# Protein export - Methanohalobium evestigatum
KEGG pathway mev03060
Organism: Methanohalobium evestigatum (Prokaryotes > Archaea > Methanobacteriota > Methanohalobium)
Derived from the reference map by orthology, which does not show that the pathway is active here.
Class: Genetic Information Processing > Folding, sorting and degradation

The protein export is the active transport of proteins from the cytoplasm to the exterior of the cell, or to the periplasmic compartment in Gram-negative bacteria. The sec dependent pathway is the general protein export system that transports newly synthesized proteins into or across the cell membrane. The translocation channel is formed from a conserved trimeric membrane protein complex, called the Sec61/SecY complex. The twin-arginine translocation (Tat) pathway is another protein transport system that transports folded proteins in bacteria, archaea, and chloroplasts. Many Tat systems comprise three functionally different membrane proteins, TatA, TatB, and TatC, but TatA and TatE seem to have overlapping functions, with TatA having by far the more important role.

## Genes
  Metev_0835: preprotein translocase, SecY subunit [K03076]
  Metev_2036: SecD/SecF/SecDF export membrane protein [K03072]
  Metev_2035: SecD/SecF/SecDF export membrane protein [K03074]
  Metev_1690: GTP-binding signal recognition particle SRP54 G-domain protein [K03106; EC 3.6.5.4]
  ffs (Metev_R0046): SRP RNA; RNA component of signal recognition particle [K01983]
  Metev_0731: signal recognition particle-docking protein FtsY [K03110]
  Metev_2109: protein translocase SEC61 complex, gamma subunit [K07342]
  Metev_2013: Ribonucleoprotein complex SRP, Srp19 component [K03105]
  Metev_0004: peptidase S26B, signal peptidase [K13280; EC 3.4.21.89]
